# Glutathione metabolism - Enterobacter bugandensis
KEGG pathway ebg00480
Organism: Enterobacter bugandensis (Prokaryotes > Bacteria > Enterobacteria > Enterobacter)
The steps and any description are KEGG's general ones. This genome's genes are matched to them by orthology.
Class: Metabolism > Metabolism of other amino acids

Glutathione biosynthesis, glutamate => glutathione (module M00118, complete in this genome):
1. L-Glutamate => gamma-L-Glutamyl-L-cysteine. ATP + L-Glutamate + L-Cysteine <=> ADP + Orthophosphate + gamma-L-Glutamyl-L-cysteine (R00894, EC 6.3.2.2). Catalysed by glutamate---cysteine ligase: gshA (FAI37_11710); glutamate---cysteine ligase / carboxylate-amine ligase: FAI37_00965.
2. gamma-L-Glutamyl-L-cysteine => Glutathione. ATP + gamma-L-Glutamyl-L-cysteine + Glycine <=> ADP + Orthophosphate + Glutathione (R00497, EC 6.3.2.3). Catalysed by glutathione synthase: gshB (FAI37_10595).

Further reactions:
- 5-Oxoproline => L-Glutamate. ATP + 5-Oxoproline + 2 H2O <=> ADP + Orthophosphate + L-Glutamate (R00251, EC 3.5.2.9). Catalysed by 5-oxoprolinase (ATP-hydrolysing) subunit A: pxpA (FAI37_00195); 5-oxoprolinase (ATP-hydrolysing) subunit B: pxpB (FAI37_00205); 5-oxoprolinase (ATP-hydrolysing) subunit C: FAI37_00200.
- NADPH + Glutathione disulfide => NADP+ + Glutathione. 2 Glutathione + NADP+ <=> Glutathione disulfide + NADPH + H+ (R00115, EC 1.8.1.7). Catalysed by glutathione reductase (NADPH): gorA (FAI37_08025).
- Glutathione => Glutathione disulfide. Hydrogen peroxide + 2 Glutathione <=> Glutathione disulfide + 2 H2O (R00274, EC 1.11.1.9). Catalysed by glutathione peroxidase: FAI37_18875, FAI37_20140.
- Glutathione => Cys-Gly + L-Glutamate. Glutathione + H2O <=> Cys-Gly + L-Glutamate (R00494, EC 3.4.19.13). Catalysed by gamma-glutamyltranspeptidase / glutathione hydrolase: FAI37_02105, FAI37_05135.
- Cys-Gly => Glycine + L-Cysteine. Cys-Gly + H2O <=> L-Cysteine + Glycine (R00899, EC 3.4.11.1, 3.4.11.2, 3.4.11.23, 3.4.13.-). Catalysed by leucyl aminopeptidase: pepA (FAI37_09220), FAI37_12805; aminopeptidase N: pepN (FAI37_21855); dipeptidase D: pepD (FAI37_02030); PepB aminopeptidase: pepB (FAI37_12540).
- Glutathione + L-Amino acid => (5-L-Glutamyl)-L-amino acid + Cys-Gly. Glutathione + L-Amino acid <=> Cys-Gly + (5-L-Glutamyl)-L-amino acid (R01262, EC 2.3.2.2). Catalysed by gamma-glutamyltranspeptidase / glutathione hydrolase: FAI37_02105, FAI37_05135.
- Spermidine + Glutathione => Glutathionylspermidine. ATP + Glutathione + Spermidine <=> ADP + Orthophosphate + Glutathionylspermidine (R01917, EC 6.3.1.8). Catalysed by glutathionylspermidine amidase/synthetase: FAI37_10390.
- Glutathionylspermidine => Spermidine + Glutathione. Glutathionylspermidine + H2O <=> Glutathione + Spermidine (R01918, EC 3.5.1.78). Catalysed by glutathionylspermidine amidase/synthetase: FAI37_10390.
- RX + Glutathione => R-S-Glutathione. RX + Glutathione <=> Halide + R-S-Glutathione (R03522, EC 2.5.1.18). Catalysed by glutathione S-transferase: FAI37_04980, FAI37_13530, FAI37_19135, gstA (FAI37_19590), FAI37_22465.
- R-S-Glutathione => R-S-Cysteinylglycine + L-Glutamate. R-S-Glutathione + H2O <=> R-S-Cysteinylglycine + L-Glutamate (R03916, EC 2.3.2.2). Catalysed by gamma-glutamyltranspeptidase / glutathione hydrolase: FAI37_02105, FAI37_05135.
- R-S-Cysteinylglycine => S-Substituted L-cysteine + Glycine. R-S-Cysteinylglycine + H2O <=> S-Substituted L-cysteine + Glycine (R04951, EC 3.4.11.1, 3.4.11.2, 3.4.11.23, 3.4.13.-). Catalysed by leucyl aminopeptidase: pepA, FAI37_12805; aminopeptidase N: pepN; dipeptidase D: pepD; PepB aminopeptidase: pepB.
- Glutathione <=> Cys-Gly + 5-Oxoproline (R11861, EC 4.3.2.7). Catalysed by glutathione-specific gamma-glutamylcyclotransferase: FAI37_16340.
- NADP+ => NADPH. Isocitrate + NADP+ <=> 2-Oxoglutarate + CO2 + NADPH + H+ (R00267, EC 1.1.1.42). Catalysed by isocitrate dehydrogenase: FAI37_20805.
- NADP+ => NADPH. 6-Phospho-D-gluconate + NADP+ <=> D-Ribulose 5-phosphate + CO2 + NADPH + H+ (R01528, EC 1.1.1.44). Catalysed by 6-phosphogluconate dehydrogenase: gndA (FAI37_14590).
- NADP+ => NADPH. beta-D-Glucose 6-phosphate + NADP+ <=> D-Glucono-1,5-lactone 6-phosphate + NADPH + H+ (R02736, EC 1.1.1.363, 1.1.1.49). Catalysed by glucose-6-phosphate 1-dehydrogenase: zwf (FAI37_15555).
- L-Ornithine => Putrescine. L-Ornithine <=> Putrescine + CO2 (R00670, EC 4.1.1.17). Catalysed by ornithine decarboxylase: speF (FAI37_00260), FAI37_10465.
- Putrescine => Spermidine. S-Adenosylmethioninamine + Putrescine <=> 5'-Methylthioadenosine + Spermidine (R01920, EC 2.5.1.16). Catalysed by spermidine synthase: speE (FAI37_02810).
- Cadaverine => Aminopropylcadaverine. S-Adenosylmethioninamine + Cadaverine <=> 5'-Methylthioadenosine + Aminopropylcadaverine (R08359, EC 2.5.1.16). Catalysed by spermidine synthase: speE.

Modules complete in this genome:
- Glutathione biosynthesis, glutamate => glutathione (M00118)
